AMP biosynthesis via de novo pathway in Malaciobacter halophilus

Class: Purine metabolism. Proteins placed by automatic annotation (unreviewed entries).

Sub-pathway: AMP from IMP
Step 1 of 2: adenylosuccinate synthase (EC 6.3.4.4). Genes: purA (CP960_06345, A0A2N1J380)
  IMP + L-aspartate + GTP = N(6)-(1,2-dicarboxyethyl)-AMP + GDP + phosphate + 2 H(+) [RHEA:15753]
Step 2 of 2: adenylosuccinate lyase (EC 4.3.2.2). Genes: CP960_11075 (A0A2N1J0U1)
  N(6)-(1,2-dicarboxyethyl)-AMP = fumarate + AMP [RHEA:16853]
  (2S)-2-[5-amino-1-(5-phospho-beta-D-ribosyl)imidazole-4-carboxamido]succinate = 5-amino-1-(5-phospho-beta-D-ribosyl)imidazole-4-carboxamide + fumarate [RHEA:23920]
